Photosynthesis > photorespiration > glycine decarboxylase complex > aminomethyltransferase component T-protein
Brassica napus, MapMan bin assignment (PLAZA 5.0)

Identifier: 1.3.4.2
Parent bin: Photosynthesis > photorespiration > glycine decarboxylase complex

Genes assigned to this bin (4):
- A09p64310
- C08p14960
- C08p47920
- A08p33210
